L-serine biosynthesis in Hungatella effluvii

Class: Amino-acid biosynthesis. Proteins placed by automatic annotation (unreviewed entries).

Sub-pathway: L-serine from 3-phospho-D-glycerate
Step 2 of 3: phosphoserine transaminase (EC 2.6.1.52). Genes: serC (DFR60_102496, A0A2V3YAT0)
  O-phospho-L-serine + 2-oxoglutarate = 3-phosphooxypyruvate + L-glutamate [RHEA:14329]
  4-(phosphooxy)-L-threonine + 2-oxoglutarate = (R)-3-hydroxy-2-oxo-4-phosphooxybutanoate + L-glutamate [RHEA:16573]
